Tetrahydrofolate biosynthesis in Rhodomicrobium udaipurense

Class: Cofactor biosynthesis. Proteins placed by automatic annotation (unreviewed entries).

Sub-pathway: 7,8-dihydrofolate from 2-amino-4-hydroxy-6-hydroxymethyl-7,8-dihydropteridine diphosphate and 4-aminobenzoate
Step 2 of 2: tetrahydrofolate synthase (EC 6.3.2.17); dihydrofolate synthase (EC 6.3.2.12). Genes: JDN41_08200 (A0A8I1KLJ6)
  (6S)-5,6,7,8-tetrahydrofolyl-(gamma-L-Glu)(n) + L-glutamate + ATP = (6S)-5,6,7,8-tetrahydrofolyl-(gamma-L-Glu)(n+1) + ADP + phosphate + H(+) [RHEA:10580]
  7,8-dihydropteroate + L-glutamate + ATP = 7,8-dihydrofolate + ADP + phosphate + H(+) [RHEA:23584]
  (6R)-5,10-methylenetetrahydrofolyl-(gamma-L-Glu)(n) + L-glutamate + ATP = (6R)-5,10-methylenetetrahydrofolyl-(gamma-L-Glu)(n+1) + ADP + phosphate + H(+) [RHEA:51912]
  10-formyltetrahydrofolyl-(gamma-L-Glu)(n) + L-glutamate + ATP = 10-formyltetrahydrofolyl-(gamma-L-Glu)(n+1) + ADP + phosphate + H(+) [RHEA:51904]

Sub-pathway: 5,6,7,8-tetrahydrofolate from 7,8-dihydrofolate
Step 1 of 1: dihydrofolate reductase (EC 1.5.1.3). Genes: JDN41_07670 (A0A8I1KLI1)
  (6S)-5,6,7,8-tetrahydrofolate + NADP(+) = 7,8-dihydrofolate + NADPH + H(+) [RHEA:15009]

Not placed at a step:
Other members. Genes: folK (JDN41_14265, A0A8I1GIY1)
